Sucrose biosynthesis in Hibiscus syriacus

Class: Glycan biosynthesis. Proteins placed by automatic annotation (unreviewed entries).

Sub-pathway: sucrose from D-fructose 6-phosphate and UDP-alpha-D-glucose
Step 1 of 2: sucrose-phosphate synthase (EC 2.4.1.14). Genes: F3Y22_tig00111758pilonHSYRG00065 (A0A6A2XF26), F3Y22_tig00110015pilonHSYRG00262 (A0A6A3BTQ4), F3Y22_tig00008013pilonHSYRG00349 (A0A6A3CE47), F3Y22_tig00001728pilonHSYRG00042 (A0A6A3CWM0), F3Y22_tig00000340pilonHSYRG00050 (A0A6A3D7K5)
  beta-D-fructose 6-phosphate + UDP-alpha-D-glucose = sucrose 6(F)-phosphate + UDP + H(+) [RHEA:22172]
Step 2 of 2: sucrose-phosphate phosphatase (EC 3.1.3.24). Genes: F3Y22_tig00112501pilonHSYRG00026 (A0A6A2XAE5), F3Y22_tig00110183pilonHSYRG00068 (A0A6A3BE49), F3Y22_tig00110065pilonHSYRG00335 (A0A6A3BNR3)
  sucrose 6(F)-phosphate + H2O = sucrose + phosphate [RHEA:19289]
